Valine, leucine and isoleucine degradation in Nocardia otitidiscaviarum NBRC 14405
Subsystem of EMBL GEMs Nocardia otitidiscaviarum NBRC 14405, a genome-scale metabolic model of Nocardia otitidiscaviarum NBRC 14405. It holds 5 reactions and 3 genes.
The model file names no subsystems; reactions are grouped by the subsystem or pathway that their identifiers have in BiGG, VMH, KEGG or MetaCyc, so a group may be only a fragment of its pathway.

1. 3-hydroxyacyl-CoA dehydratase (3-hydroxyisobutyryl-CoA) (mitochondria) (ECOAH12), EC 4.2.1.17
   H2O + 2-Methylprop-2-enoyl-CoA -> (S)-3-Hydroxyisobutyryl-CoA  (cytosol)

2. 2 Methylprop 2 enoyl CoA  2 Methylbut 2 enoyl CoA (ECOAH9ir), EC 4.2.1.17
   H2O + Trans-2-Methylbut-2-enoyl-CoA <-> (S)-3-Hydroxy-2-methylbutyryl-CoA  (cytosol)
   Genes: WP_039816831.1 or WP_039817269.1

3. 3 hydroxyacyl CoA dehydrogenase  2 Methylacetoacetyl CoA (HACD9), EC 1.1.1.35
   NAD+ + (S)-3-Hydroxy-2-methylbutyryl-CoA <-> H+ + NADH + 2-Methyl-3-acetoacetyl-CoA  (cytosol)

4. 2-Methylacetyl-CoA thiolase (MACCOAT), EC 2.3.1.9
   CoA + 2-Methyl-3-acetoacetyl-CoA -> Acetyl-CoA + Propanoyl-CoA  (cytosol)
   Genes: FOH10_RS02285

5. 2-oxoisovalerate dehydrogenase (acylating; 3-methyl-2-oxopentanoate) (OIVD3), EC 1.2.1.25
   (S)-3-Methyl-2-oxopentanoate + CoA + NAD+ -> CO2 + NADH + 2-Methylbutanoyl-CoA  (cytosol)

Genes: WP_039816831.1, WP_039817269.1, FOH10_RS02285